Nitrogen metabolism - Streptococcus sobrinus
KEGG pathway ssob00910
Organism: Streptococcus sobrinus (Prokaryotes > Bacteria > Bacilli > Streptococcus)
Derived from the reference map by orthology, which does not show that the pathway is active here.
Class: Metabolism > Energy metabolism

[Reactions]
* Carbamoyl phosphate => Carbamate. ATP + Carbamate <=> ADP + Carbamoyl phosphate (R01395, EC 2.7.2.2). Catalysed by carbamate kinase: arcC (DK181_09915).
* Ammonia => L-Glutamine. ATP + L-Glutamate + Ammonia <=> ADP + Orthophosphate + L-Glutamine (R00253, EC 6.3.1.2). Catalysed by glutamine synthetase: glnA (DK181_01575).
* L-Glutamate <=> Ammonia. L-Glutamate + NADP+ + H2O <=> 2-Oxoglutarate + Ammonia + NADPH + H+ (R00248, EC 1.4.1.4). Catalysed by glutamate dehydrogenase (NADP+): DK181_05065.
* CO2 => HCO3-. HCO3- + H+ <=> CO2 + H2O (R10092, EC 4.2.1.1). Catalysed by carbonic anhydrase: DK181_01230.
